One subsystem of AGORA2 Bittarella massiliensis GD6, a genome-scale metabolic model of Bittarella massiliensis GD6, version 2.01: 7 reactions and 6 genes.

reaction | equation | compartment | EC | gene rule | PMID
Glutamine-Fructose-6-Phosphate Transaminase | D-Fructose 6-phosphate + L-glutamine -> D-Glucosamine 6-phosphate + L-glutamate | cytosol | 2.6.1.16 | BN3266_RS12500 | -
UDP-N-Acetylglucosamine Diphosphorylase | N-Acetyl-D-glucosamine 1-phosphate + H+ + UTP -> Diphosphate + UDP-N-acetyl-alpha-D-glucosamine(2-) | cytosol | 2.7.7.23 | BN3266_RS05890 and BN3266_RS05890 | -
UDP-N-acetylglucosamine 2-epimerase | UDP-N-acetyl-alpha-D-glucosamine(2-) <-> UDP-N-acetyl-D-mannosamine | cytosol | 5.1.3.14 | BN3266_RS02105 | -
beta-1,4-N-acetylmannosaminyltransferase | UDP-N-acetyl-D-mannosamine + Undecaprenyl diphospho N-acetyl-glucosamine <-> N-Acetyl-beta-D-mannosaminyl-1,4-N-acetyl-D- glucosaminyldiphosphoundecaprenol + H+ + UDP | cytosol | 2.4.1.187 | - | -
UDP-N-acetyl-D-glucosamine 2-epimerase (Hydrolysis) | H2O + UDP-N-acetyl-alpha-D-glucosamine(2-) <-> N-acetyl-D-mannosamine + H+ + UDP | cytosol | 3.2.1.183, 5.1.3.14, 5.1.3.7 | BN3266_RS02105 | -
UDP-N-Acetylglucosamine 4-Epimerase | UDP-N-acetyl-alpha-D-glucosamine(2-) <-> UDP-N-acetyl-D-galactosamine(2-) | cytosol | 5.1.3.7 | BN3266_RS01365 | -
UDP-N-acetylglucosamine 1-carboxyvinyltransferase (EC 2.5.1.7) | Phosphoenolpyruvate + UDP-N-acetyl-alpha-D-glucosamine(2-) <-> phosphate + UDP-N-acetyl-3-O-(1-carboxyvinyl)-D-glucosamine | cytosol | 2.5.1.7 | BN3266_RS04120 or BN3266_RS03680 | -

Subsystem: Aminosugar metabolism